Coenzyme A biosynthesis in Hoylesella oralis ATCC 33269

Class: Cofactor biosynthesis. Proteins placed by automatic annotation (unreviewed entries).

Sub-pathway: CoA from (R)-pantothenate
Step 4 of 5: pantetheine-phosphate adenylyltransferase (EC 2.7.7.3). Genes: coaD (HMPREF0663_10505, E7RN05)
  (R)-4'-phosphopantetheine + ATP + H(+) = 3'-dephospho-CoA + diphosphate [RHEA:19801]
Step 5 of 5: dephospho-CoA kinase (EC 2.7.1.24). Genes: coaE (HMPREF0663_11708, E7RRA7)
  3'-dephospho-CoA + ATP = ADP + CoA + H(+) [RHEA:18245]
